Virion - Ebolavirus, Lyssavirus and Morbillivirus - Pogona vitticeps (central bearded dragon)
KEGG pathway pvt03265
Organism: Pogona vitticeps (central bearded dragon) (Eukaryotes > Animals > Reptiles > Squamata)
Genes are placed on KEGG's reference pathway by orthology. The organism may not use every step.
Class: Genetic Information Processing > Information processing in viruses

## Genes
  110069991: tumor necrosis factor receptor superfamily member 16-like [K02583]
  NGFR (110090041): tumor necrosis factor receptor superfamily member 16 [K02583]
  CHRNA1 (110085218): acetylcholine receptor subunit alpha [K04803]
  NCAM2 (110076984): neural cell adhesion molecule 2 isoform X1 [K06491]
  NCAM1 (110078768): neural cell adhesion molecule 1 isoform X1 [K06491]
  110071550: hepatic lectin-like isoform X1 [K06563]
  110071746: hepatic lectin-like [K06563]
  NECTIN4 (110088128): poliovirus receptor-related 4 [K06593]
  110082299: asialoglycoprotein receptor 1-like [K10063]
  ASGR1 (110082366): asialoglycoprotein receptor 1 [K10063]
  110082384: asialoglycoprotein receptor 1-like [K10063]
  NPC1 (110074931): Niemann-Pick C1 protein [K12385]
